Mycolic acid biosynthesis - Flavobacterium oreochromis
KEGG pathway foe00074
Organism: Flavobacterium oreochromis (Prokaryotes > Bacteria > Bacteroidota > Flavobacterium)
Genes are placed on KEGG's reference pathway by orthology. The organism may not use every step.
Class: Metabolism > Lipid metabolism

[Reactions]
- Malonyl-CoA + Acyl-carrier protein => Malonyl-[acyl-carrier protein]. Malonyl-CoA + Acyl-carrier protein <=> CoA + Malonyl-[acyl-carrier protein] (R01626, EC 2.3.1.39). Catalysed by [acyl-carrier-protein] S-malonyltransferase: fabD (JJC03_07445).

[Other genes on the map]
- JJC03_01580: acyl carrier protein [K02078]
- JJC03_01645: acyl carrier protein [K02078]
- JJC03_06435: acyl carrier protein [K02078]
- JJC03_04085: acyl-ACP desaturase [K03921; EC 1.14.19.2, 1.14.19.11, 1.14.19.26]
